MapMan bin: Cellular respiration > oxidative phosphorylation > alternative NAD(P)H dehydrogenase activities > type-II NAD(P)H dehydrogenase activities
Species: Allium sativum
Database: MapMan bin assignment (PLAZA 5.0)
Identifier: 2.4.2.1
Parent bin: Cellular respiration > oxidative phosphorylation > alternative NAD(P)H dehydrogenase activities
Child terms with annotated genes: Cellular respiration > oxidative phosphorylation > alternative NAD(P)H dehydrogenase activities > type-II NAD(P)H dehydrogenase activities > NAD(P)H dehydrogenase (NDA) (4); Cellular respiration > oxidative phosphorylation > alternative NAD(P)H dehydrogenase activities > type-II NAD(P)H dehydrogenase activities > NAD(P)H dehydrogenase (NDB) (4)

Cellular respiration > oxidative phosphorylation > alternative NAD(P)H dehydrogenase activities > type-II NAD(P)H dehydrogenase activities > NAD(P)H dehydrogenase (NDA) (4):
- Asa0G05324
- Asa6G00309
- Asa0G04455
- Asa1G03139

Cellular respiration > oxidative phosphorylation > alternative NAD(P)H dehydrogenase activities > type-II NAD(P)H dehydrogenase activities > NAD(P)H dehydrogenase (NDB) (4):
Asa4G05656, Asa6G00309, Asa6G03921, Asa6G04506
